Pathway: Valine, leucine and isoleucine biosynthesis - Thermobispora bispora
KEGG pathway tbi00290
Organism: Thermobispora bispora (Prokaryotes > Bacteria > Actinomycetota > Thermobispora)
Genes are placed on KEGG's reference pathway by orthology. The organism may not use every step.
Class: Metabolism > Amino acid metabolism

[Valine/isoleucine biosynthesis, pyruvate => valine / 2-oxobutanoate => isoleucine (module M00019, complete in this genome)]
Step 1: Pyruvate => (S)-2-Acetolactate. (S)-2-Acetolactate + CO2 <=> 2 Pyruvate (R00226, EC 2.2.1.6). Catalysed by acetolactate synthase I/II/III large subunit: Tbis_1505, Tbis_1583, Tbis_2607, Tbis_2821; acetolactate synthase I/III small subunit: Tbis_2820.
Step 2: (S)-2-Acetolactate <=> 3-Hydroxy-3-methyl-2-oxobutanoic acid (R05071, EC 1.1.1.86). Catalysed by ketol-acid reductoisomerase: Tbis_2819.
Step 3: 3-Hydroxy-3-methyl-2-oxobutanoic acid <=> (R)-2,3-Dihydroxy-3-methylbutanoate. (R)-2,3-Dihydroxy-3-methylbutanoate + NADP+ <=> 3-Hydroxy-3-methyl-2-oxobutanoic acid + NADPH + H+ (R04440, EC 1.1.1.86). Catalysed by ketol-acid reductoisomerase: Tbis_2819.
- Alternative to steps 2-3: (S)-2-Acetolactate => (R)-2,3-Dihydroxy-3-methylbutanoate. (R)-2,3-Dihydroxy-3-methylbutanoate + NADP+ <=> (S)-2-Acetolactate + NADPH + H+ (R04439, EC 1.1.1.86). Catalysed by ketol-acid reductoisomerase: Tbis_2819.
Step 4: (R)-2,3-Dihydroxy-3-methylbutanoate => 3-Methyl-2-oxobutanoic acid. (R)-2,3-Dihydroxy-3-methylbutanoate <=> 3-Methyl-2-oxobutanoic acid + H2O (R04441, EC 4.2.1.9). Catalysed by dihydroxy-acid dehydratase: Tbis_2538.
Step 5: 3-Methyl-2-oxobutanoic acid => L-Valine. L-Valine + 2-Oxoglutarate <=> 3-Methyl-2-oxobutanoic acid + L-Glutamate (R01214, EC 2.6.1.42). Catalysed by branched-chain amino acid aminotransferase: Tbis_2096, Tbis_2811.
Step 6: New starting compound: 2-Oxobutanoate => (S)-2-Aceto-2-hydroxybutanoate. Pyruvate + 2-Oxobutanoate <=> (S)-2-Aceto-2-hydroxybutanoate + CO2 (R08648, EC 2.2.1.6). Catalysed by acetolactate synthase I/II/III large subunit: Tbis_1505, Tbis_1583, Tbis_2607, Tbis_2821; acetolactate synthase I/III small subunit: Tbis_2820.
Step 7: (S)-2-Aceto-2-hydroxybutanoate <=> (R)-3-Hydroxy-3-methyl-2-oxopentanoate (R05069, EC 1.1.1.86). Catalysed by ketol-acid reductoisomerase: Tbis_2819.
Step 8: (R)-3-Hydroxy-3-methyl-2-oxopentanoate <=> (R)-2,3-Dihydroxy-3-methylpentanoate. (R)-2,3-Dihydroxy-3-methylpentanoate + NADP+ <=> (R)-3-Hydroxy-3-methyl-2-oxopentanoate + NADPH + H+ (R05068, EC 1.1.1.86). Catalysed by ketol-acid reductoisomerase: Tbis_2819.
Step 9: (R)-2,3-Dihydroxy-3-methylpentanoate => (S)-3-Methyl-2-oxopentanoic acid. (R)-2,3-Dihydroxy-3-methylpentanoate <=> (S)-3-Methyl-2-oxopentanoic acid + H2O (R05070, EC 4.2.1.9). Catalysed by dihydroxy-acid dehydratase: Tbis_2538.
Step 10: (S)-3-Methyl-2-oxopentanoic acid => L-Isoleucine. L-Isoleucine + 2-Oxoglutarate <=> (S)-3-Methyl-2-oxopentanoic acid + L-Glutamate (R02199, EC 2.6.1.42). Catalysed by branched-chain amino acid aminotransferase: Tbis_2096, Tbis_2811.

[Leucine biosynthesis, 2-oxoisovalerate => 2-oxoisocaproate (module M00432, complete in this genome)]
Step 1: 3-Methyl-2-oxobutanoic acid + Acetyl-CoA => alpha-Isopropylmalate. alpha-Isopropylmalate + CoA <=> Acetyl-CoA + 3-Methyl-2-oxobutanoic acid + H2O (R01213, EC 2.3.3.13). Catalysed by 2-isopropylmalate synthase: Tbis_1165, Tbis_2809.
Step 2: alpha-Isopropylmalate <=> (2R,3S)-3-Isopropylmalate. alpha-Isopropylmalate <=> 2-Isopropylmaleate + H2O (R03968, EC 4.2.1.33). Catalysed by 3-isopropylmalate/(R)-2-methylmalate dehydratase large subunit: Tbis_2802; 3-isopropylmalate/(R)-2-methylmalate dehydratase small subunit: Tbis_2801. Then: (2R,3S)-3-Isopropylmalate <=> 2-Isopropylmaleate + H2O (R04001, EC 4.2.1.33). Catalysed by 3-isopropylmalate/(R)-2-methylmalate dehydratase large subunit: Tbis_2802; 3-isopropylmalate/(R)-2-methylmalate dehydratase small subunit: Tbis_2801.
Step 3: (2R,3S)-3-Isopropylmalate => 4-Methyl-2-oxopentanoate. (2R,3S)-3-Isopropylmalate + NAD+ <=> (2S)-2-Isopropyl-3-oxosuccinate + NADH + H+ (R04426, EC 1.1.1.85). Catalysed by 3-isopropylmalate dehydrogenase: Tbis_2812. Then: 4-Methyl-2-oxopentanoate + CO2 <=> (2S)-2-Isopropyl-3-oxosuccinate (R01652). Non-enzymatic.

[Isoleucine biosynthesis, pyruvate => 2-oxobutanoate (module M00535, partly present)]
Step 1: Pyruvate => (R)-2-Methylmalate. Reaction R07399. No gene is listed for this step.
Step 2: (R)-2-Methylmalate => 2-Methylmaleate. (R)-2-Methylmalate <=> 2-Methylmaleate + H2O (R03896, EC 4.2.1.35). Catalysed by 3-isopropylmalate/(R)-2-methylmalate dehydratase large subunit: Tbis_2802; 3-isopropylmalate/(R)-2-methylmalate dehydratase small subunit: Tbis_2801.
Step 3: 2-Methylmaleate => D-erythro-3-Methylmalate. 2-Methylmaleate + H2O <=> D-erythro-3-Methylmalate (R03898, EC 4.2.1.35). Catalysed by 3-isopropylmalate/(R)-2-methylmalate dehydratase large subunit: Tbis_2802; 3-isopropylmalate/(R)-2-methylmalate dehydratase small subunit: Tbis_2801.
Step 4: D-erythro-3-Methylmalate => 2-Oxobutanoate. 2-Oxobutanoate + CO2 + NADH + H+ <=> D-erythro-3-Methylmalate + NAD+ (R00994, EC 1.1.1.85). Catalysed by 3-isopropylmalate dehydrogenase: Tbis_2812.

[Further reactions]
- L-Threonine => 2-Oxobutanoate. L-Threonine <=> 2-Oxobutanoate + Ammonia (R00996, EC 4.3.1.19). Catalysed by threonine dehydratase: Tbis_0816, Tbis_3112.
- L-Leucine <=> 4-Methyl-2-oxopentanoate. L-Leucine + 2-Oxoglutarate <=> 4-Methyl-2-oxopentanoate + L-Glutamate (R01090, EC 2.6.1.42). Catalysed by branched-chain amino acid aminotransferase: Tbis_2096, Tbis_2811.

[Modules complete in this genome]
- Valine/isoleucine biosynthesis, pyruvate => valine / 2-oxobutanoate => isoleucine (M00019)
- Isoleucine biosynthesis, threonine => 2-oxobutanoate => isoleucine (M00570)
- Leucine biosynthesis, 2-oxoisovalerate => 2-oxoisocaproate (M00432)
